One subsystem of Gut microbiome atlas model msp_1656, a genome-scale metabolic model of unclassified Lachnospiraceae (metagenomic species pangenome msp_1656): 5 reactions.
The model file names no subsystems; reactions are grouped by the subsystem or pathway that their identifiers have in BiGG, VMH, KEGG or MetaCyc, so a group may be only a fragment of its pathway.

- H2O + Glycerophosphocholine → Glycerol-3-phosphate + Choline in the cytosol. sn-Glycero-3-phosphocholine glycerophosphohydrolase (EC 3.1.4.2, 3.1.4.46), no gene assigned.
- FAD + Glycerol-3-phosphate ⇌ Glycerone-phosphate + FADH2 in the cytosol. sn-Glycerol-3-phosphate:(acceptor) 2-oxidoreductase (EC 1.1.99.5), no gene assigned.
- NADH + H+ + Glycerone-phosphate → NAD + Glycerol-3-phosphate in the cytosol. sn-Glycerol-3-phosphate:NAD+ 2-oxidoreductase (EC 1.1.1.8, 1.1.1.94, 1.1.1.261), no gene assigned.
- H2O + Glycerophosphoethanolamine → Glycerol-3-phosphate + Aminoethanol in the cytosol. sn-Glycero-3-phosphoethanolamine glycerophosphohydrolase (EC 3.1.4.2, 3.1.4.46), no gene assigned.
- 2 Phosphatidylglycerol ⇌ Glycerol + Cardiolipin in the cytosol. cardiolipin synthase (EC 2.7.8.-), no gene assigned.

Subsystem: Glycerophospholipid metabolism